Molybdopterin biosynthesis in Methylobacterium symbioticum

Class: Cofactor biosynthesis. Proteins placed by automatic annotation (unreviewed entries).

Member: molybdopterin synthase (EC 2.8.1.12). Genes: moaE (MET9862_03072, A0A509EH15)
  2 [molybdopterin-synthase sulfur-carrier protein]-C-terminal-Gly-aminoethanethioate + cyclic pyranopterin phosphate + H2O = molybdopterin + 2 [molybdopterin-synthase sulfur-carrier protein]-C-terminal Gly-Gly + 2 H(+) [RHEA:26333]
Member: molybdopterin adenylyltransferase (EC 2.7.7.75). Genes: mog (MET9862_05324, A0A509EKM6)
  molybdopterin + ATP + H(+) = adenylyl-molybdopterin + diphosphate [RHEA:31331]
Member: molybdopterin molybdotransferase (EC 2.10.1.1). Genes: moeA_1 (MET9862_01859, A0A509EAR8), moeA_2 (MET9862_01861, A0A509EDM7), moeA_4 (MET9862_04084, A0A509EH35), moeA_3 (MET9862_03919, A0A509EI46)
  adenylyl-molybdopterin + molybdate = Mo-molybdopterin + AMP + H(+) [RHEA:35047]
Member: GTP 3',8-cyclase (EC 4.1.99.22). Genes: moaA (MET9862_00824, A0A509E7X6)
  GTP + AH2 + S-adenosyl-L-methionine = (8S)-3',8-cyclo-7,8-dihydroguanosine 5'-triphosphate + 5'-deoxyadenosine + L-methionine + A + H(+) [RHEA:49576]
Member: cyclic pyranopterin monophosphate synthase (EC 4.6.1.17). Genes: moaC (MET9862_03918, A0A509EJC4)
  (8S)-3',8-cyclo-7,8-dihydroguanosine 5'-triphosphate = cyclic pyranopterin phosphate + diphosphate [RHEA:49580]
Other members. Genes: MET9862_01862 (A0A509ECE1), MET9862_03082 (A0A509EH24), moaB (MET9862_05147, A0A509EM69)
